Protein modification > phosphorylation > protein serine/threonine phosphatase superfamily > PPM/PP2C Mn/Mg-dependent phosphatase families > clade C phosphatase
Physcomitrium patens, MapMan bin assignment (MapMan store resource 542)

Identifier: 18.4.25.2.3
Parent bin: Protein modification > phosphorylation > protein serine/threonine phosphatase superfamily > PPM/PP2C Mn/Mg-dependent phosphatase families

Genes assigned to this bin (5):
pp3c15_24030v3.1, pp3c3_31080v3.1, pp3c3_31091v3.1, pp3c8_5420v3.1, pp3c9_24220v3.1
